MapMan bin: Amino acid metabolism > biosynthesis > shikimate family > tryptophan > tryptophan synthase heterodimer
Species: Oryza sativa ssp. indica
Database: MapMan bin assignment (PLAZA 5.0)
Identifier: 4.1.5.3.5
Parent bin: Amino acid metabolism > biosynthesis > shikimate family > tryptophan
Child terms with annotated genes: Amino acid metabolism > biosynthesis > shikimate family > tryptophan > tryptophan synthase heterodimer > subunit alpha (5); Amino acid metabolism > biosynthesis > shikimate family > tryptophan > tryptophan synthase heterodimer > subunit beta (1)

Amino acid metabolism > biosynthesis > shikimate family > tryptophan > tryptophan synthase heterodimer > subunit alpha (5):
OsR498G0307209000.01, OsR498G0307210400.01, OsR498G0307211000.01, OsR498G0307211800.01, OsR498G0713634400.01

Amino acid metabolism > biosynthesis > shikimate family > tryptophan > tryptophan synthase heterodimer > subunit beta (1):
- OsR498G0815133300.01
